Organism: Magnolia biondii
Source: MapMan bin assignment (PLAZA 5.0)

Genes assigned to this bin (1):
- MBI04_g26647_MAGBIO

MapMan bin: DNA damage response > base excision repair (BER) > DNA repair protein (XRCC1)
Identifier: 14.5.7
Parent bin: DNA damage response > base excision repair (BER)
